GMP biosynthesis in Brevundimonas basaltis

Class: Purine metabolism. Proteins placed by automatic annotation (unreviewed entries).

Sub-pathway: GMP from XMP (L-Gln route)
Step 1 of 1: GMP synthase (glutamine-hydrolyzing) (EC 6.3.5.2). Genes: guaA (HNQ67_000662, A0A7W8MGP2)
  XMP + L-glutamine + ATP + H2O = GMP + L-glutamate + AMP + diphosphate + 2 H(+) [RHEA:11680]
